Protein export - Acidipropionibacterium jensenii
KEGG pathway aji03060
Organism: Acidipropionibacterium jensenii (Prokaryotes > Bacteria > Actinomycetota > Acidipropionibacterium)
Derived from the reference map by orthology, which does not show that the pathway is active here.
Only part of this genome's gene assignments is listed here.
Class: Genetic Information Processing > Folding, sorting and degradation

Genes:
arsA (C0Z10_07580): arsenical pump-driving ATPase [K01551; EC 7.3.2.7, 7.3.-.-]
ffs (C0Z10_11170): signal recognition particle 4.5S RNA [K01983]
C0Z10_05415: preprotein translocase subunit SecA [K03070; EC 7.4.2.8]
secD (C0Z10_06710): preprotein translocase subunit SecD [K03072]
secE (C0Z10_02945): preprotein translocase subunit SecE [K03073]
C0Z10_08270: preprotein translocase subunit SecG [K03075]
C0Z10_03175: preprotein translocase subunit SecY [K03076]
lepB (C0Z10_04940): signal peptidase I [K03100; EC 3.4.21.89]
C0Z10_08420: signal peptidase [K03101; EC 3.4.23.36]
C0Z10_04885: signal recognition particle protein [K03106; EC 3.6.5.4]
C0Z10_04855: signal recognition particle-docking protein FtsY [K03110]
tatC (C0Z10_05160): sec-independent protein translocase protein TatC [K03118]
yajC (C0Z10_06715): preprotein translocase subunit YajC [K03210]
C0Z10_13475: membrane protein insertase YidC [K03217]
